N(7)-methylguanine-tRNA biosynthesis in Leptotrichia wadei

Class: tRNA modification. Proteins placed by automatic annotation (unreviewed entries).

Member: tRNA (guanine(46)-N(7))-methyltransferase (EC 2.1.1.33). Genes: trmB (HMPREF3180_02104, A0A133ZWQ8)
  guanosine(46) in tRNA + S-adenosyl-L-methionine = N(7)-methylguanosine(46) in tRNA + S-adenosyl-L-homocysteine [RHEA:42708]
